A KEGG organism pathway
Organism: Blastococcus saxobsidens (Prokaryotes > Bacteria > Actinomycetota > Blastococcus)
Projected from a reference pathway through KEGG orthologs, so not all of it need apply to this organism.

## Reaction sequence 1
(1) Acetyl-CoA + Oxaloacetate <=> Citrate. Citrate + CoA <=> Acetyl-CoA + H2O + Oxaloacetate (R00351, EC 2.3.3.1). Catalysed by citrate synthase: citA (BLASA_0671), gltA (BLASA_0864), BLASA_2970.
(2) Citrate <=> Isocitrate. Citrate <=> cis-Aconitate + H2O (R01325, EC 4.2.1.3). Catalysed by aconitate hydratase A / 2-methylisocitrate dehydratase: acnA (BLASA_3197). Then: Isocitrate <=> cis-Aconitate + H2O (R01900, EC 4.2.1.3). Catalysed by aconitate hydratase A / 2-methylisocitrate dehydratase: acnA. Alternatively: Citrate <=> Isocitrate (R01324, EC 4.2.1.3). Catalysed by aconitate hydratase A / 2-methylisocitrate dehydratase: acnA.
(3) Isocitrate => 2-Oxoglutarate. Isocitrate + NADP+ <=> Oxalosuccinate + NADPH + H+ (R01899, EC 1.1.1.42). Catalysed by isocitrate dehydrogenase: icd (BLASA_4208). Then: Oxalosuccinate <=> 2-Oxoglutarate + CO2 (R00268, EC 1.1.1.42). Catalysed by isocitrate dehydrogenase: icd. Alternatively: Isocitrate + NADP+ <=> 2-Oxoglutarate + CO2 + NADPH + H+ (R00267, EC 1.1.1.42). Catalysed by isocitrate dehydrogenase: icd.
(4) 2-Oxoglutarate + Enzyme N6-(lipoyl)lysine => [Dihydrolipoyllysine-residue succinyltransferase] S-succinyldihydrolipoyllysine. 2-Oxoglutarate + Thiamin diphosphate <=> 3-Carboxy-1-hydroxypropyl-ThPP + CO2 (R00621, EC 1.2.4.2). Catalysed by multifunctional 2-oxoglutarate metabolism enzyme: kgd (BLASA_3982). Then: 3-Carboxy-1-hydroxypropyl-ThPP + Enzyme N6-(lipoyl)lysine <=> [Dihydrolipoyllysine-residue succinyltransferase] S-succinyldihydrolipoyllysine + Thiamin diphosphate (R03316, EC 1.2.4.2). Catalysed by multifunctional 2-oxoglutarate metabolism enzyme: kgd. Alternatively: 2-Oxoglutarate + Enzyme N6-(lipoyl)lysine <=> [Dihydrolipoyllysine-residue succinyltransferase] S-succinyldihydrolipoyllysine + CO2 (R01700, EC 1.2.4.2). Catalysed by multifunctional 2-oxoglutarate metabolism enzyme: kgd.
(5) [Dihydrolipoyllysine-residue succinyltransferase] S-succinyldihydrolipoyllysine <=> Succinyl-CoA + Enzyme N6-(dihydrolipoyl)lysine. Succinyl-CoA + Enzyme N6-(dihydrolipoyl)lysine <=> CoA + [Dihydrolipoyllysine-residue succinyltransferase] S-succinyldihydrolipoyllysine (R02570, EC 2.3.1.61). Catalysed by multifunctional 2-oxoglutarate metabolism enzyme: kgd.
(6) Enzyme N6-(dihydrolipoyl)lysine <=> Enzyme N6-(lipoyl)lysine. Enzyme N6-(dihydrolipoyl)lysine + NAD+ <=> Enzyme N6-(lipoyl)lysine + NADH + H+ (R07618, EC 1.8.1.4). Catalysed by dihydrolipoyl dehydrogenase: bfmBC (BLASA_2089).
- Alternative to steps 4-5: 2-Oxoglutarate <=> Succinyl-CoA. 2 Reduced ferredoxin + Succinyl-CoA + CO2 + 2 H+ <=> 2 Oxidized ferredoxin + 2-Oxoglutarate + CoA (R01197, EC 1.2.7.11, 1.2.7.3). Catalysed by 2-oxoglutarate/2-oxoacid ferredoxin oxidoreductase subunit alpha: korA (BLASA_4433); 2-oxoglutarate/2-oxoacid ferredoxin oxidoreductase subunit beta: korB (BLASA_4434).
(7) Succinyl-CoA <=> Succinate. ATP + Succinate + CoA <=> ADP + Orthophosphate + Succinyl-CoA (R00405, EC 6.2.1.5). Catalysed by succinyl-CoA synthetase alpha subunit: sucD2 (BLASA_3412), sucD3 (BLASA_4218); succinyl-CoA synthetase beta subunit: BLASA_3413, sucC (BLASA_4219).
(8) Succinate <=> Fumarate. Quinone + Succinate <=> Hydroquinone + Fumarate (R02164, EC 1.3.5.1). Catalysed by succinate dehydrogenase flavoprotein subunit: sdhA (BLASA_0916); succinate dehydrogenase iron-sulfur subunit: sdhB (BLASA_0915); succinate dehydrogenase cytochrome b subunit: sdhC (BLASA_0917).
(9) Fumarate <=> (S)-Malate. (S)-Malate <=> Fumarate + H2O (R01082, EC 4.2.1.2). Catalysed by fumarate hydratase, class II: fumC (BLASA_0865).
(10) (S)-Malate => Oxaloacetate. (S)-Malate + NAD+ <=> Oxaloacetate + NADH + H+ (R00342, EC 1.1.1.37). Catalysed by malate dehydrogenase: mdh (BLASA_4209). Alternatively: (S)-Malate + Quinone <=> Oxaloacetate + Hydroquinone (R00361, EC 1.1.5.4). Catalysed by malate dehydrogenase (quinone): BLASA_1686, mqo (BLASA_4614).

## Reaction sequence 2
(1) Pyruvate + Thiamin diphosphate => 2-(alpha-Hydroxyethyl)thiamine diphosphate. Pyruvate + Thiamin diphosphate <=> 2-(alpha-Hydroxyethyl)thiamine diphosphate + CO2 (R00014, EC 1.2.4.1). Catalysed by pyruvate dehydrogenase E1 component: aceE (BLASA_1978).
(2) 2-(alpha-Hydroxyethyl)thiamine diphosphate + Enzyme N6-(lipoyl)lysine <=> [Dihydrolipoyllysine-residue acetyltransferase] S-acetyldihydrolipoyllysine + Thiamin diphosphate (R03270, EC 1.2.4.1). Catalysed by pyruvate dehydrogenase E1 component: aceE.
(3) [Dihydrolipoyllysine-residue acetyltransferase] S-acetyldihydrolipoyllysine <=> Acetyl-CoA + Enzyme N6-(dihydrolipoyl)lysine. Acetyl-CoA + Enzyme N6-(dihydrolipoyl)lysine <=> CoA + [Dihydrolipoyllysine-residue acetyltransferase] S-acetyldihydrolipoyllysine (R02569, EC 2.3.1.12). Catalysed by pyruvate dehydrogenase E2 component (dihydrolipoyllysine-residue acetyltransferase): sucB (BLASA_2088).
- Alternative to steps 1-3: Pyruvate => Acetyl-CoA. Pyruvate + CoA + NAD+ <=> Acetyl-CoA + CO2 + NADH + H+ (R00209, EC 1.2.1.104). Catalysed by pyruvate dehydrogenase E1 component: aceE; dihydrolipoyl dehydrogenase: bfmBC; pyruvate dehydrogenase E2 component (dihydrolipoyllysine-residue acetyltransferase): sucB. Alternatively: 2 Reduced ferredoxin + Acetyl-CoA + CO2 + 2 H+ <=> 2 Oxidized ferredoxin + Pyruvate + CoA (R01196, EC 1.2.7.11). Catalysed by 2-oxoglutarate/2-oxoacid ferredoxin oxidoreductase subunit alpha: korA; 2-oxoglutarate/2-oxoacid ferredoxin oxidoreductase subunit beta: korB.
(4) Enzyme N6-(dihydrolipoyl)lysine <=> Enzyme N6-(lipoyl)lysine. Reaction R07618 (bfmBC), as in step 6 of reaction sequence 1.

## Further reactions
- Oxaloacetate => Phosphoenolpyruvate. GTP + Oxaloacetate <=> GDP + Phosphoenolpyruvate + CO2 (R00431, EC 4.1.1.32). Catalysed by phosphoenolpyruvate carboxykinase (GTP): pckG (BLASA_4736).
- Oxaloacetate => Phosphoenolpyruvate. ITP + Oxaloacetate <=> IDP + Phosphoenolpyruvate + CO2 (R00726, EC 4.1.1.32). Catalysed by phosphoenolpyruvate carboxykinase (GTP): pckG.

Name of this pathway: Citrate cycle (TCA cycle) - Blastococcus saxobsidens
KEGG pathway bsd00020
Class: Metabolism > Carbohydrate metabolism

## Modules complete in this genome
- Citrate cycle, first carbon oxidation, oxaloacetate => 2-oxoglutarate (M00010)
- Citrate cycle, second carbon oxidation, 2-oxoglutarate => oxaloacetate (M00011)
- Gluconeogenesis, oxaloacetate => fructose-6P (M00003)
- Citrate cycle (TCA cycle, Krebs cycle) (M00009)
- Pyruvate oxidation, pyruvate => acetyl-CoA (M00307)
